Organism: Corchorus olitorius

Inferred computationally, by protein orthology, from the curated rice pathway; names of forms and residue numbers follow that pathway's proteins.

Steps:

Step 1. 2'-hydroxygenistein+dimethylallyl-PP->2,3-dehydrokievitone+diphosphate
Inputs: 2'-hydroxygenistein + DMAPP
Outputs: 2,3-dehydrokievitone + PPi
Compartment: cytosol
Catalysed by: Homologues of polyprenyl synthetase (LOC_OS01G50760.1) [plastid stroma], dimethylallyltranstransferase activity (EC 2.5.1.1)
Where:
  DMAPP = prenyl diphosphate
  Homologues of polyprenyl synthetase (LOC_OS01G50760.1) = any of A0A1R3H347, A0A1R3KIN0

Members (2): A0A1R3H347, A0A1R3KIN0

These steps make up the pathway: Kievitone biosynthesis
Plant Reactome R-COL-1119569

Part of: Secondary metabolism